# spermatogenic failure 103

Organism: Mus musculus
Source: Rat Genome Database disease ontology annotations
Evidence codes: ISO sequence orthology

A spermatogenic failure that is characterized by male infertility due to nonobstructive azoospermia resulting from meiotic arrest and that has material basis in homozygous or compound heterozygous mutation in the MEI1 gene on chromosome 22q13.

Genes annotated directly (1):
- Mei1 (meiotic double-stranded break formation protein 1): ISO from ClinVar; ISO from OMIM

Identifier: DOID:0081470
Parent terms: is a autosomal dominant disease; is a spermatogenic failure
